A KEGG organism pathway
Organism: Aromatoleum petrolei (Prokaryotes > Bacteria > Betaproteobacteria > Aromatoleum)
Genes are placed on KEGG's reference pathway by orthology. The organism may not use every step.

## Reaction sequence 1
1. D-Fructose 6-phosphate => D-Glucosamine 6-phosphate. L-Glutamine + D-Fructose 6-phosphate <=> L-Glutamate + D-Glucosamine 6-phosphate (R00768, EC 2.6.1.16). Catalysed by glutamine---fructose-6-phosphate transaminase (isomerizing): glmS (ToN1_21260).
2. D-Glucosamine 6-phosphate <=> alpha-D-Glucosamine 1-phosphate. alpha-D-Glucosamine 1-phosphate <=> D-Glucosamine 6-phosphate (R02060, EC 5.4.2.10). Catalysed by phosphoglucosamine mutase: glmM (ToN1_37980).
3. alpha-D-Glucosamine 1-phosphate => N-Acetyl-alpha-D-glucosamine 1-phosphate. Acetyl-CoA + alpha-D-Glucosamine 1-phosphate <=> CoA + N-Acetyl-alpha-D-glucosamine 1-phosphate (R05332, EC 2.3.1.157). Catalysed by bifunctional UDP-N-acetylglucosamine pyrophosphorylase / glucosamine-1-phosphate N-acetyltransferase: glmU (ToN1_21270).
4. N-Acetyl-alpha-D-glucosamine 1-phosphate => UDP-N-acetyl-alpha-D-glucosamine. UTP + N-Acetyl-alpha-D-glucosamine 1-phosphate <=> Diphosphate + UDP-N-acetyl-alpha-D-glucosamine (R00416, EC 2.7.7.23). Catalysed by bifunctional UDP-N-acetylglucosamine pyrophosphorylase / glucosamine-1-phosphate N-acetyltransferase: glmU.
5. UDP-N-acetyl-alpha-D-glucosamine => UDP-N-acetyl-3-(1-carboxyvinyl)-D-glucosamine. Phosphoenolpyruvate + UDP-N-acetyl-alpha-D-glucosamine <=> UDP-N-acetyl-3-(1-carboxyvinyl)-D-glucosamine + Orthophosphate (R00660, EC 2.5.1.7). Catalysed by UDP-N-acetylglucosamine 1-carboxyvinyltransferase: murA (ToN1_32820).
6. UDP-N-acetyl-3-(1-carboxyvinyl)-D-glucosamine => UDP-N-acetylmuramate. UDP-N-acetylmuramate + NAD+ <=> UDP-N-acetyl-3-(1-carboxyvinyl)-D-glucosamine + NADH + H+ (R03191, EC 1.3.1.98). Catalysed by UDP-N-acetylmuramate dehydrogenase: murB (ToN1_22860). Alternatively: UDP-N-acetylmuramate + NADP+ <=> UDP-N-acetyl-3-(1-carboxyvinyl)-D-glucosamine + NADPH + H+ (R03192, EC 1.3.1.98). Catalysed by UDP-N-acetylmuramate dehydrogenase: murB.

## Reaction sequence 2
1. alpha-D-Glucose => alpha-D-Glucose 6-phosphate. ATP + alpha-D-Glucose <=> ADP + alpha-D-Glucose 6-phosphate (R01786, EC 2.7.1.2). Catalysed by glucokinase: glk1 (ToN1_43960), glk2 (ToN1_43980).
2. alpha-D-Glucose 6-phosphate <=> D-Glucose 1-phosphate. D-Glucose 1-phosphate <=> alpha-D-Glucose 6-phosphate (R00959, EC 5.4.2.2). Catalysed by phosphomannomutase / phosphoglucomutase: pgm (ToN1_35590).
3. D-Glucose 1-phosphate <=> UDP-glucose. UTP + D-Glucose 1-phosphate <=> Diphosphate + UDP-glucose (R00289, EC 2.7.7.9). Catalysed by UTP--glucose-1-phosphate uridylyltransferase: epsT (ToN1_09560); UTP---glucose-1-phosphate uridylyltransferase: ToN1_34860.

## Reaction sequence 3
1. D-Fructose 6-phosphate <=> D-Mannose 6-phosphate. D-Mannose 6-phosphate <=> D-Fructose 6-phosphate (R00772, EC 5.3.1.8). Catalysed by mannose-1-phosphate guanylyltransferase / mannose-6-phosphate isomerase: ToN1_17530, xanB (ToN1_37290).
2. D-Mannose 6-phosphate <=> D-Mannose 1-phosphate (R01818, EC 5.4.2.8). Catalysed by phosphomannomutase / phosphoglucomutase: pgm.
3. D-Mannose 1-phosphate <=> GDP-mannose. GTP + D-Mannose 1-phosphate <=> Diphosphate + GDP-mannose (R00885, EC 2.7.7.13). Catalysed by mannose-1-phosphate guanylyltransferase: ToN1_34860; mannose-1-phosphate guanylyltransferase / mannose-6-phosphate isomerase: ToN1_17530, xanB.

## Reaction sequence 4
1. UDP-glucose => UDP-glucuronate. UDP-glucose + H2O + 2 NAD+ <=> UDP-glucuronate + 2 NADH + 2 H+ (R00286, EC 1.1.1.22). Catalysed by UDPglucose 6-dehydrogenase: udg1 (ToN1_15210), udg2 (ToN1_34850).
2. UDP-glucuronate <=> UDP-D-galacturonate (R01385, EC 5.1.3.6). Catalysed by UDP-glucuronate 4-epimerase: ToN1_17550.

## Reaction sequence 5 (genes listed for only part of it)
1. 1,6-Anhydro-N-acetyl-beta-muramate => N-Acetylmuramic acid 6-phosphate. Reaction R12755. No gene is listed for this step.
2. N-Acetylmuramic acid 6-phosphate => N-Acetylmuramate. Reaction R11785. No gene is listed for this step.
3. N-Acetylmuramate => N-Acetylmuramic acid alpha-1-phosphate. N-Acetylmuramate + ATP <=> N-Acetylmuramic acid alpha-1-phosphate + ADP (R11024, EC 2.7.1.221). Catalysed by N-acetylmuramate 1-kinase: ToN1_34570.
4. N-Acetylmuramic acid alpha-1-phosphate => UDP-N-acetylmuramate. N-Acetylmuramic acid alpha-1-phosphate + UTP <=> UDP-N-acetylmuramate + Diphosphate (R11025, EC 2.7.7.99). Catalysed by N-acetyl-alpha-D-muramate 1-phosphate uridylyltransferase: ToN1_34560.

## Further reactions
UDP-glucose <=> UDP-alpha-D-galactose (R00291, EC 5.1.3.2). Catalysed by UDP-glucose 4-epimerase: galE (ToN1_19380).
UDP-N-acetyl-alpha-D-glucosamine <=> UDP-N-acetyl-D-mannosamine (R00420, EC 5.1.3.14). Catalysed by UDP-N-acetylglucosamine 2-epimerase (non-hydrolysing): ToN1_16000.
N-Acetyl-D-glucosamine => N-Acetyl-alpha-D-glucosamine 1-phosphate. N-Acetyl-D-glucosamine + ATP <=> N-Acetyl-alpha-D-glucosamine 1-phosphate + ADP (R08968, EC 2.7.1.162, 2.7.1.-). Catalysed by N-acetylmuramate 1-kinase: ToN1_34570.
Chitosan => D-Glucosaminide. Chitosan + H2O <=> D-Glucosaminide + Chitosan (R02833, EC 3.2.1.132). Catalysed by chitosanase: ToN1_40840.
Chitobiose => N-Acetyl-D-glucosamine. Chitobiose + H2O <=> 2 N-Acetyl-D-glucosamine (R00022, EC 3.2.1.52). Catalysed by beta-N-acetylhexosaminidase: nagZ (ToN1_09830).
alpha-D-Glucose 6-phosphate <=> beta-D-Fructose 6-phosphate (R02740, EC 5.3.1.9). Catalysed by glucose-6-phosphate isomerase: pgi (ToN1_43530).
alpha-D-Glucose 6-phosphate <=> D-Fructose 6-phosphate (R13199, EC 5.3.1.9). Catalysed by glucose-6-phosphate isomerase: pgi.
D-Glucose 1-phosphate => dTDP-glucose. dTTP + D-Glucose 1-phosphate <=> Diphosphate + dTDP-glucose (R02328, EC 2.7.7.24). Catalysed by glucose-1-phosphate thymidylyltransferase: rmlA (ToN1_21470).
D-Mannose => D-Mannose 6-phosphate. Protein N(pi)-phospho-L-histidine + D-Mannose <=> Protein histidine + D-Mannose 6-phosphate (R02630, EC 2.7.1.191). Catalysed by mannose PTS system EIIA component: ToN1_26540.
D-Fructose => D-Fructose 6-phosphate. ATP + D-Fructose <=> ADP + D-Fructose 6-phosphate (R00760, EC 2.7.1.4). Catalysed by fructokinase: ToN1_43760.

The pathway described above: Amino sugar and nucleotide sugar metabolism - Aromatoleum petrolei
KEGG pathway apet00520
Class: Metabolism > Glycan biosynthesis and metabolism

## Modules complete in this genome
UDP-Glc biosynthesis, Glc => UDP-Glc (M00549)
UDP-GlcNAc biosynthesis, prokaryotes, Fru-6P => UDP-GlcNAc (M00909)
UDP-MurNAc biosynthesis, Fru-6P => UDP-MurNAc (M00995)
UDP-GlcA/GalA biosynthesis, UDP-Glc => UDP-GlcA => UDP-GalA (M00999)
GDP-Man biosynthesis, Fru-6P => GDP-Man (M01000)
